polyvinyl alcohol degradation

Organism: Catharanthus roseus
Source: CroseusCyc enzyme list, placed on PMN pathways by enzyme name (computationally predicted pathway/genome database)

Reaction steps:
1. polyvinyl alcohol(n) + 2n oxidized c-type cytochrome => oxidized polyvinyl alcohol(n) + 2n reduced c-type cytochrome + 2n H+ (EC 1.1.2.6; RXN-11316)
   enzyme: polyvinyl alcohol dehydrogenase, encoded by CRO_137818, CRO_137819, CRO_128653
2. oxidized polyvinyl alcohol(n) + H2O => oxidized polyvinyl alcohol(n) + acetate (RXN-11317)
   no enzyme is linked to this step in the database

Genes (3): CRO_137818, CRO_137819, CRO_128653

Identifier: PWY-6464
Pathway class: Alcohol Degradation
Evidence in the reference record: computational

Summary (from the reference record of this pathway):
Summary from MetaCyc:

Polyvinyl alcohol (PVA) is a water-soluble synthetic polymer that is used in paper and textile mills and in copolymers as a biodegradable segment. PVA is the only xenobiotic carbon-chain polymer that is known to be biodegradable at high molecular weights [PMID 16804170]. The pathway for its degradation has been studied in several organisms, including Brevundimonas vesicularis [PMID 820265], Alcaligenes faecalis, Pseudomonas sp. strain VM15C [PMID 16347841, 10746768] and Sphingopyxis sp. 113P3 [PMID 15817792].

The major route of polyvinyl alcohol(n) degradation involves its importation into the periplasm, where it is oxidized by polyvinyl alcohol dehydrogenase (cytochrome) to oxidized polyvinyl alcohol(n), which is then hydrolyzed by oxidized polyvinylalcohol hydrolase, releasing acetate monomers. A PVA oxidase enzyme has also been reported n earlier works [PMID 16346065, 16346711]. However, it is not clear whether this enzyme actually exists.

PVA dehydrogenase enzymes have been purified from several organisms including Sphingopyxis sp. 113P3, and all appear to be quinohaemoprotein that contain pyrroloquinoline quinone. The enzymes show a somewhat broad substrate specificity with 1, 3-diols, although PVA is the most favorable substrate.

The genes encoding these enzymes have been cloned from several organisms [PMID 16804170, 8782398, 10746768, 15817792]. In addition, the gene encoding the native cytochrome c from Sphingopyxis sp. 113P3 has been cloned and expressed in Escherichia coli. The recombinant cytochrome c was fully reduced by PVA when coupled with a catalytic amount of the recombinant PVA dehydrogenase, suggesting that the cytochrome c is the physiological primary electron acceptor for the enzyme and that PVA dehydrogenation is linked with the respiratory chain in Sphingopyxis sp. 113P3 [PMID 18343342].

In Sphingopyxis sp. 113P3 the genes encoding oxidized polyvinylalcohol hydrolase (G-11879), polyvinyl alcohol dehydrogenase (cytochrome) (G-11878) and cytochrome c (cytC) are located in a single operon on a megaplasmid. The operon is constitutively expressed, although expression is enhanced by PVA [PMID 18214469].
